Ubiquinone biosynthesis in Iocasia fonsfrigidae NS-1

Genome GCF_017751145.1 (Clostridia); 2 of 9 orthologous groups present.

- AarF, Probable protein kinase of UbiI (COG0661): GM661_RS08395 (WP_230869598.1, 558 aa)
- UbiG, 2-polyprenyl-6-hydroxyphenol methylase (COG2227; EC 2.1.1.222): GM661_RS02595 (WP_230868612.1, 289 aa), GM661_RS05330 (WP_230869072.1, 270 aa), GM661_RS05840 (WP_230869169.1, 248 aa), GM661_RS06630 (WP_230869308.1, 233 aa), GM661_RS08200 (WP_230869570.1, 251 aa), GM661_RS08925 (WP_230869674.1, 210 aa)
  a 3-(all-trans-polyprenyl)benzene-1,2-diol + S-adenosyl-L-methionine = a 2-methoxy-6-(all-trans-polyprenyl)phenol + S-adenosyl-L-homocysteine + H(+)
Not found in this genome: UbiC (COG3161), UbiA (COG0382), UbiD (COG0043), UbiX (COG0163), UbiH (COG0654), COQ7 (COG2941), COQ4 (COG5031)
